FMN biosynthesis in Thermomonas fusca

Class: Cofactor biosynthesis. Proteins placed by automatic annotation (unreviewed entries).

Sub-pathway: FMN from riboflavin (ATP route)
Step 1 of 1: riboflavin kinase (EC 2.7.1.26); FAD synthase (EC 2.7.7.2). Genes: E5S66_08130 (A0A5R9PEP3)
  riboflavin + ATP = FMN + ADP + H(+) [RHEA:14357]
  FMN + ATP + H(+) = FAD + diphosphate [RHEA:17237]
